DNA replication in Gimesia fumaroli

Class: Genetic information processing. Proteins placed by automatic annotation (unreviewed entries).

Member: ribonucleoside-diphosphate reductase (EC 1.17.4.1). Genes: nrdA (Enr17x_10070, A0A518I7B6), nrdB (Enr17x_10080, A0A518I7C2)
  a 2'-deoxyribonucleoside 5'-diphosphate + [thioredoxin]-disulfide + H2O = a ribonucleoside 5'-diphosphate + [thioredoxin]-dithiol [RHEA:23252]
